A KEGG organism pathway
Organism: Pseudomonas savastanoi pv. phaseolicola 1448A (Prokaryotes > Bacteria > other Gammaproteobacteria > Pseudomonas)
The steps and any description are KEGG's general ones. This genome's genes are matched to them by orthology.

Interactions and regulation (reference wiring, genes placed by orthology):
- iscS/PSPPH_3139 [iscS]/PSPPH_5053 [iscS] activates PSPPH_4787 [TST].
- iscS/PSPPH_3139 [iscS]/PSPPH_5053 [iscS] activates PSPPH_1533 [tusA]/PSPPH_1787 [tusA].
- PSPPH_1533 [tusA]/PSPPH_1787 [tusA] activates PSPPH_3082 [tusD].
- PSPPH_3082 [tusD] activates PSPPH_3083 [tusC] and PSPPH_3085 [tusE].
- PSPPH_3085 [tusE] activates trmU by binding.
- moaD binds PSPPH_0999 [moeB].
- moaD activates moaE.
- iscS/PSPPH_3139 [iscS]/PSPPH_5053 [iscS] activates PSPPH_0999 [moeB].
- PSPPH_3084 [tusB] activates PSPPH_3083 [tusC].
- iscS/PSPPH_3139 [iscS]/PSPPH_5053 [iscS] activates thiI.

Genes:
- iscS (PSPPH_1309): cysteine desulfurase IscS [K04487; EC 2.8.1.7]
- PSPPH_3139: cysteine desulfurase [K04487; EC 2.8.1.7]
- PSPPH_5053: aminotransferase, class V [K04487; EC 2.8.1.7]
- PSPPH_4787: rhodanese domain protein [K01011; EC 2.8.1.1, 2.8.1.2]
- PSPPH_1533: SirA domain protein [K04085; EC 2.8.1.-]
- PSPPH_1787: SirA protein [K04085; EC 2.8.1.-]
- PSPPH_3084: dsrH family protein [K07237]
- PSPPH_3083: dsrF family protein [K07236]
- PSPPH_3082: dsrE family protein [K07235; EC 2.8.1.-]
- PSPPH_3085: sulfite reductase, gamma subunit, putative [K11179; EC 2.8.1.-]
- trmU (PSPPH_3102): tRNA (5-methylaminomethyl-2-thiouridylate)-methyltransferase [K00566; EC 2.8.1.13]
- moaE (PSPPH_1124): molybdopterin converting factor, subunit 2 [K03635; EC 2.8.1.12]
- moaA (PSPPH_2841): molybdenum cofactor biosynthesis protein A [K03639; EC 4.1.99.22]
- moaD (PSPPH_1123): molybdopterin converting factor, subunit 1 [K03636]
- PSPPH_0999: molybdopterin biosynthesis protein MoeB [K21029; EC 2.7.7.80]
- moaC (PSPPH_1122): molybdenum cofactor biosynthesis protein C [K03637; EC 4.6.1.17]
- moaB (PSPPH_2111): molybdenum cofactor biosynthesis protein B [K03638; EC 2.7.7.75]
- thiI (PSPPH_4846): thiamin biosynthesis protein ThiI [K03151; EC 2.8.1.4]
- thiS (PSPPH_4775): thiamine biosynthesis protein ThiS [K03154]

The pathway described above: Sulfur relay system - Pseudomonas savastanoi pv. phaseolicola 1448A
KEGG pathway psp04122
Class: Genetic Information Processing > Folding, sorting and degradation
